Organism: Denitrobaculum tricleocarpae. Proteins placed by automatic annotation (unreviewed entries).

Sub-pathway: GMP from XMP (L-Gln route)
Step 1 of 1: GMP synthase (glutamine-hydrolyzing) (EC 6.3.5.2). Genes: guaA (FKG95_11195, A0A545TU27)
  XMP + L-glutamine + ATP + H2O = GMP + L-glutamate + AMP + diphosphate + 2 H(+) [RHEA:11680]

Pathway: GMP biosynthesis (purine metabolism) in Denitrobaculum tricleocarpae.
